Organism: Pantoea latae. Proteins placed by automatic annotation (unreviewed entries).

Member: ribonucleoside-diphosphate reductase (EC 1.17.4.1). Genes: B2J69_22075 (A0A1V9D8V8), B2J69_22080 (A0A1V9D8W8), B2J69_14715 (A0A1V9DF67)
  a 2'-deoxyribonucleoside 5'-diphosphate + [thioredoxin]-disulfide + H2O = a ribonucleoside 5'-diphosphate + [thioredoxin]-dithiol [RHEA:23252]
Other members. Genes: B2J69_14710 (A0A1V9DFE6)

Pathway: DNA replication (genetic information processing) in Pantoea latae.
